Cellulose degradation in Boletus reticuloceps

Class: Glycan metabolism. Proteins placed by automatic annotation (unreviewed entries).

Other members. Genes: JVT61DRAFT_4888 (A0A8I2YKE9), JVT61DRAFT_2619 (A0A8I2YN89), JVT61DRAFT_1398 (A0A8I3A3J0)
